Pathway: Cocaine addiction - Panthera leo (lion)
KEGG pathway plez05030
Organism: Panthera leo (lion) (Eukaryotes > Animals > Mammals > Carnivora)
The steps and any description are KEGG's general ones. This genome's genes are matched to them by orthology.
Class: Human Diseases > Substance dependence

Drug addiction is a chronic, relapsing disorder in which compulsive drug-seeking and drug-taking behavior persists despite serious negative consequences.There is strong evidence that the dopaminergic system that projects from the ventral tegmental area (VTA) of the midbrain to the nucleus accumbens (NAc), and to other forebrain sites, is the major substrate of reward and reinforcement for both natural rewards and addictive drugs. Cocaine binds strongly to the dopamine-reuptake transporter, preventing the reuptake of dopamine into the nerve terminal. Because of this blocking effect, dopamine remains at high concentrations in the synapse and continues to affect adjacent neurons, producing the characteristic cocaine "high." Activated D1 receptor activates the PKA signaling pathway, and this pathway plays a critical role in mediating the behavioral responses to cocaine administration. Cocaine-induced neuroadaptations, including dopamine depletion, may underlie craving and hedonic dysregulation.

Interactions and regulation (reference wiring, genes placed by orthology):
- L-Glutamate activates GRM2/GRM3.
- GRM2/GRM3 activates GNAI1/GNAI2/GNAI3.
- GNAI1/GNAI2/GNAI3 inhibits ADCY5.
- ADCY5 activates 3',5'-Cyclic AMP.
- 3',5'-Cyclic AMP activates PRKACA/PRKACB.
- Dopamine activates DRD1 and DRD2.
- DRD2 activates GNAI1/GNAI2/GNAI3.
- DRD1 activates GNAS/122215360 [GNAS].
- GNAS/122215360 [GNAS] activates ADCY5.
- Cocaine (USP) inhibits SLC6A3.
- PRKACA/PRKACB activates CREB1 group (CREB1, ATF2, ATF4, CREB3L1, CREB3, CREB3L4, CREB3L2, CREB3L3, CREB5, ATF6B).
- CREB1 group induces expression of PDYN and BDNF.
- GPSM1 inhibits GNAI1/GNAI2/GNAI3.
- RGS9 inhibits GNAI1/GNAI2/GNAI3.
- GRIN1 group (GRIN1, GRIN2A, GRIN2B, GRIN2C, GRIN2D, GRIN3A, GRIN3B) binds DLG4.
- CDK5R1 binds CDK5.
- CDK5 activates DLG4 and PPP1R1B by phosphorylation.
- PPP1R1B inhibits PRKACA/PRKACB.
- The complex of JUN + FOSB induces expression of GRIA2, NFKB1/RELA and CDK5.

Genes:
- TH (122200710): tyrosine 3-monooxygenase [K00501; EC 1.14.16.2]
- DDC (122213445): aromatic-L-amino-acid/L-tryptophan decarboxylase [K01593; EC 4.1.1.28, 4.1.1.105]
- CDK5 (122213596): cyclin-dependent kinase 5 [K02090; EC 2.7.11.22]
- NFKB1 (122218004): nuclear factor NF-kappa-B p105 subunit [K02580]
- DRD1 (122201332): dopamine receptor D1 [K04144]
- DRD2 (122200445): dopamine receptor D2 [K04145]
- PRKACA (122214051): protein kinase A [K04345; EC 2.7.11.11]
- PRKACB (122227724): protein kinase A [K04345; EC 2.7.11.11]
- BDNF (122199813): brain-derived neurotrophic factor [K04355]
- ATF4 (122225150): cyclic AMP-dependent transcription factor ATF-4 [K04374]
- JUN (122227677): transcription factor AP-1 [K04448]
- ATF2 (122226271): cyclic AMP-dependent transcription factor ATF-2 [K04450]
- GRM2 (122214406): metabotropic glutamate receptor 2 [K04605]
- GRM3 (122213163): metabotropic glutamate receptor 3 [K04606]
- GNAI1 (122206866): guanine nucleotide-binding protein G(i) subunit alpha [K04630]
- GNAI2 (122214373): guanine nucleotide-binding protein G(i) subunit alpha [K04630]
- GNAI3 (122228292): guanine nucleotide-binding protein G(i) subunit alpha [K04630]
- GNAS (122215356): guanine nucleotide-binding protein G(s) subunit alpha [K04632]
- 122215360: guanine nucleotide-binding protein G(s) subunit alpha [K04632]
- RELA (122199286): transcription factor p65 [K04735]
- SLC6A3 (122198705): solute carrier family 6 (neurotransmitter transporter, dopamine) member 3 [K05036]
- GRIA2 (122216951): glutamate receptor 2 [K05198]
- GRIN1 (122205317): glutamate receptor ionotropic, NMDA 1 [K05208]
- GRIN2A (122209435): glutamate receptor ionotropic, NMDA 2A [K05209]
- GRIN2B (122224274): glutamate receptor ionotropic, NMDA 2B [K05210]
- GRIN2C (122206258): glutamate receptor ionotropic, NMDA 2C [K05211]
- GRIN2D (122208771): glutamate receptor ionotropic, NMDA 2D [K05212]
- GRIN3A (122204792): glutamate receptor ionotropic, NMDA 3A [K05213]
- GRIN3B (122213665): glutamate receptor ionotropic, NMDA 3B [K05214]
- CREB1 (122226550): cyclic AMP-responsive element-binding protein 1 [K05870]
- ADCY5 (122198936): adenylate cyclase 5 [K08045; EC 4.6.1.1]
- SLC18A2 (122202784): MFS transporter, DHA1 family, solute carrier family 18 (vesicular amine transporter), member A1/2 [K08155]
- SLC18A1 (122216891): MFS transporter, DHA1 family, solute carrier family 18 (vesicular amine transporter), member A1/2 [K08155]
- FOSB (122208665): protein FosB [K09029]
- CREB5 (122209186): cyclic AMP-responsive element-binding protein 5 [K09047]
- CREB3L1 (122200155): cyclic AMP-responsive element-binding protein 3 [K09048]
- CREB3 (122204981): cyclic AMP-responsive element-binding protein 3 [K09048]
- CREB3L4 (122211899): cyclic AMP-responsive element-binding protein 3 [K09048]
- CREB3L2 (122212132): cyclic AMP-responsive element-binding protein 3 [K09048]
- CREB3L3 (122213267): cyclic AMP-responsive element-binding protein 3 [K09048]
- ATF6B (122219725): cyclic AMP-dependent transcription factor ATF-6 beta [K09049]
- CDK5R1 (122206658): cyclin-dependent kinase 5 activator 1 [K11716]
- DLG4 (122206051): discs large protein 4 [K11828]
- RGS9 (122206633): regulator of G-protein signaling 9 [K13765]
- PPP1R1B (122206047): protein phosphatase 1 regulatory subunit 1B [K15494]
- GPSM1 (122205177): G-protein signaling modulator 1 [K15839]
- PDYN (122214945): proenkephalin B (prodynorphin) [K15840]
